Oxidative Phosphorylation in Mucilaginibacter paludis DSM 18603
Subsystem of EMBL GEMs Mucilaginibacter paludis DSM 18603, a genome-scale metabolic model of Mucilaginibacter paludis DSM 18603. It holds 13 reactions and 20 genes.
The model file names no subsystems; reactions are grouped by the subsystem or pathway that their identifiers have in BiGG, VMH, KEGG or MetaCyc, so a group may be only a fragment of its pathway.

1. Calcium transport via ABC system (CA2abc), EC 3.6.3.8
   ATP [cytosol] + H2O [cytosol] + Calcium [extracellular space] -> ADP [cytosol] + Calcium [cytosol] + H+ [cytosol] + Phosphate [cytosol]
   Genes: WP_008513233.1

2. L-Lactate dehydrogenase (ubiquinone) (L_LACD2), EC 1.1.2.3
   L-Lactate + Ubiquinone-8 -> Pyruvate + Ubiquinol-8  (cytosol)
   Genes: WP_008507769.1 and WP_008508565.1 and WP_008511722.1

3. Pyruvate oxidase (POX)
   H2O + Pyruvate + Ubiquinone-8 -> Acetate + CO2 + Ubiquinol-8  (cytosol)
   Genes: WP_008504472.1

4. L-Lactate dehydrogenase (menaquinone) (L_LACD3), EC 1.1.2.3
   L-Lactate + Menaquinone 8 -> Menaquinol 8 + Pyruvate  (cytosol)
   Genes: WP_008507769.1 and WP_008508565.1 and WP_008511722.1

5. NADH dehydrogenase (menaquinone-8 & 0 protons) (NADH10)
   H+ + Menaquinone 8 + NADH -> Menaquinol 8 + NAD+  (cytosol)
   Genes: WP_008509925.1

6. NADH dehydrogenase (ubiquinone-8 ) (NADH5)
   H+ + NADH + Ubiquinone-8 -> NAD+ + Ubiquinol-8  (cytosol)
   Genes: WP_008509925.1 or WP_008511412.1

7. NADPH Quinone Reductase (Ubiquinone-8) (NADPHQR2)
   H+ + NADPH + Ubiquinone-8 -> NADP+ + Ubiquinol-8  (cytosol)
   Genes: WP_008504392.1 or WP_008511469.1

8. NADPH Quinone Reductase (Menaquinone-8) (NADPHQR3)
   H+ + Menaquinone 8 + NADPH -> Menaquinol 8 + NADP+  (cytosol)
   Genes: WP_008511469.1

9. QRr
   H+ + NADPH + Ubiquinone -> NADP+ + Ubiquinol  (cytosol)
   Genes: WP_008509449.1

10. Thioredoxin reductase (NADPH) (TRDR), EC 1.8.1.9
   H+ + NADPH + Oxidized thioredoxin -> NADP+ + Reduced thioredoxin  (cytosol)
   Genes: WP_008504075.1 or WP_008504476.1 or WP_008504645.1 or WP_008511965.1 or WP_008512145.1 or (WP_008503834.1 and WP_008504075.1) or (WP_008504075.1 and WP_008504874.1) or (WP_008504075.1 and WP_008504913.1) or (WP_008504075.1 and WP_008505661.1) or (WP_008504075.1 and WP_083839318.1)

11. NADH dehydrogenase (demethylmenaquinone-8 & 0 protons) (NADH9)
   2-Demethylmenaquinone 8 + H+ + NADH -> 2-Demethylmenaquinol 8 + NAD+  (cytosol)
   Genes: WP_008509925.1

12. Trimethylamine N-oxide reductase (demethylmenaquinol 8) (TMAOR2e)
   2-Demethylmenaquinol 8 [cytosol] + H+ [extracellular space] + Trimethylamine N-oxide [extracellular space] -> 2-Demethylmenaquinone 8 [cytosol] + H2O [extracellular space] + Trimethylamine [extracellular space]

13. NADPH Quinone Reductase (2-Demethylmenaquinone-8) (NADPHQR4)
   2-Demethylmenaquinone 8 + H+ + NADPH -> 2-Demethylmenaquinol 8 + NADP+  (cytosol)
   Genes: WP_008511469.1

Genes: WP_008513233.1, WP_008507769.1, WP_008508565.1, WP_008511722.1, WP_008509925.1, WP_008511412.1, WP_008504392.1, WP_008511469.1, WP_008504472.1, WP_008509449.1, WP_008504075.1, WP_008504476.1, WP_008504645.1, WP_008511965.1, WP_008512145.1, WP_008503834.1, WP_008504874.1, WP_008504913.1, WP_008505661.1, WP_083839318.1